CDP-diacylglycerol biosynthesis in Mycolicibacterium poriferae

Class: Phospholipid metabolism. Proteins placed by automatic annotation (unreviewed entries).

Sub-pathway: CDP-diacylglycerol from sn-glycerol 3-phosphate
Step 3 of 3: phosphatidate cytidylyltransferase (EC 2.7.7.41). Genes: cdsA (MPOR_25500, A0A6N4VA56)
  a 1,2-diacyl-sn-glycero-3-phosphate + CTP + H(+) = a CDP-1,2-diacyl-sn-glycerol + diphosphate [RHEA:16229]
